Organism: Capsella grandiflora
Source: PlantRegMap
Method: promoter motif matches that lie in conserved elements or pass the FunTFBS conservation filter

Targets with a functional binding site (FunTFBS) (20):
Cagra.0796s0014, Cagra.0542s0031, Cagra.0154s0017, Cagra.1850s0026, Cagra.1301s0004, Cagra.9490s0002, Cagra.4093s0010, Cagra.0239s0012, Cagra.1194s0007, Cagra.0993s0012, Cagra.4137s0027, Cagra.0050s0073, Cagra.6845s0016, Cagra.0909s0010, Cagra.1013s0057, Cagra.6845s0057, Cagra.1884s0001, Cagra.0736s0021, Cagra.0909s0011, Cagra.6788s0003

Targets with a motif in a conserved element (144):
Cagra.0003s0014, Cagra.0007s0094, Cagra.0050s0039, Cagra.0050s0120, Cagra.0053s0021, Cagra.0068s0005, Cagra.0090s0014, Cagra.0096s0034, Cagra.0216s0042, Cagra.0239s0065, Cagra.0263s0024, Cagra.0277s0019, Cagra.0301s0109, Cagra.0316s0075, Cagra.0342s0005, Cagra.0380s0016, Cagra.0380s0033, Cagra.0427s0012, Cagra.0570s0014, Cagra.0578s0025, Cagra.0578s0026, Cagra.0605s0065, Cagra.0605s0066, Cagra.0629s0007, Cagra.0635s0016,
Cagra.0683s0004, Cagra.0684s0028, Cagra.0686s0021, Cagra.0686s0033, Cagra.0686s0034, Cagra.0698s0001, Cagra.0751s0033, Cagra.0834s0019, Cagra.0876s0006, Cagra.0888s0023, Cagra.0891s0014, Cagra.0891s0018, Cagra.0891s0019, Cagra.0897s0073, Cagra.0917s0005, Cagra.0917s0029, Cagra.0917s0030, Cagra.0926s0002, Cagra.0931s0001, Cagra.0993s0001, Cagra.0993s0002, Cagra.10015s0001, Cagra.1036s0015, Cagra.1043s0029, Cagra.1043s0030,
Cagra.10510s0008, Cagra.10834s0001, Cagra.10840s0014, Cagra.1085s0050, Cagra.1095s0002, Cagra.1157s0023, Cagra.1195s0006, Cagra.1195s0013, Cagra.1201s0002, Cagra.1226s0001, Cagra.1226s0003, Cagra.1262s0030, Cagra.12686s0004, Cagra.1268s0030, Cagra.1365s0073, Cagra.1372s0012, Cagra.1443s0018, Cagra.14900s0001, Cagra.15036s0012, Cagra.15036s0031, Cagra.15036s0036, Cagra.1508s0073, Cagra.1508s0074, Cagra.1508s0153, Cagra.1569s0024,
Cagra.1626s0009, Cagra.1626s0032, Cagra.1626s0036, Cagra.1671s0001, Cagra.1671s0017, Cagra.1671s0035, Cagra.1671s0118, Cagra.1671s0236, Cagra.1671s0247, Cagra.1681s0006, Cagra.1696s0057, Cagra.1725s0008, Cagra.1742s0029, Cagra.1796s0004, Cagra.1884s0010, Cagra.1961s0037, Cagra.1968s0036, Cagra.1968s0142, Cagra.2117s0060, Cagra.2117s0061, Cagra.2129s0005, Cagra.2179s0005, Cagra.2231s0011, Cagra.2235s0008, Cagra.2236s0003,
Cagra.2238s0015, Cagra.2238s0016, Cagra.2238s0055, Cagra.2238s0064, Cagra.2350s0106, Cagra.2516s0021, Cagra.2622s0024, Cagra.2636s0021, Cagra.2848s0082, Cagra.2849s0008, Cagra.2961s0005, Cagra.2961s0006, Cagra.2961s0032, Cagra.3166s0008, Cagra.3346s0011, Cagra.3373s0016, Cagra.3375s0003, Cagra.3467s0022, Cagra.3501s0022, Cagra.3501s0084, Cagra.3501s0090, Cagra.3501s0122, Cagra.3517s0050, Cagra.3628s0006, Cagra.3806s0001,
Cagra.3823s0010, Cagra.4190s0014, Cagra.4190s0017, Cagra.4243s0024, Cagra.4395s0185, Cagra.4408s0001, Cagra.5557s0004, Cagra.5641s0029, Cagra.5641s0030, Cagra.5647s0050, Cagra.5742s0005, Cagra.6197s0001, Cagra.6197s0020, Cagra.6594s0027, Cagra.7993s0010, Cagra.8807s0005, Cagra.9017s0003, Cagra.9323s0001, Cagra.9415s0001

Regulon: Cagra.1195s0014 targets
